Viral carcinogenesis - Ursus americanus (American black bear)
KEGG pathway uar05203
Organism: Ursus americanus (American black bear) (Eukaryotes > Animals > Mammals > Carnivora)
The steps and any description are KEGG's general ones. This genome's genes are matched to them by orthology.
Class: Human Diseases > Cancer: overview

There is a strong association between viruses and the development of human malignancies. We now know that at least six human viruses, Epstein-Barr virus (EBV), hepatitis B virus (HBV), hepatitis C virus (HCV), human papilloma virus (HPV), human T-cell lymphotropic virus (HTLV-1) and Kaposi's associated sarcoma virus (KSHV) contribute to 10-15% of the cancers worldwide. Via expression of many potent oncoproteins, these tumor viruses promote an aberrant cell-proliferation via modulating cellular cell-signaling pathways and escape from cellular defense system such as blocking apoptosis. Human tumor virus oncoproteins can also disrupt pathways that are necessary for the maintenance of the integrity of host cellular genome. Viruses that encode such activities can contribute to initiation as well as progression of human cancers.

Interactions and regulation (reference wiring, genes placed by orthology):
* Key: -> activation, -| inhibition, => induced expression, =| repressed expression, --- binding, -+- dissociation, ..> indirect effect, -/- lost interaction, ... state change.
* MDM2 -| TP53
* EP300/CREBBP -| TP53
* PSMC1 -| RB1

Genes:
* SRC (123796968): proto-oncogene tyrosine-protein kinase Src [K05704; EC 2.7.10.2]
* HRAS (123775506): GTPase HRas isoform X1 [K02833]
* KRAS (123801699): GTPase KRas isoform X1 [K07827]
* NRAS (123795037): GTPase NRas [K07828]
* MAPK1 (123795639): mitogen-activated protein kinase 1 [K04371; EC 2.7.11.24]
* MAPK3 (123784602): mitogen-activated protein kinase 3 [K04371; EC 2.7.11.24]
* CREB1 (123798247): cyclic AMP-responsive element-binding protein 1 isoform X1 [K05870]
* ATF2 (123794100): cyclic AMP-dependent transcription factor ATF-2 isoform X1 [K04450]
* ATF4 (123780649): cyclic AMP-dependent transcription factor ATF-4 [K04374]
* CREB3L1 (123799579): cyclic AMP-responsive element-binding protein 3-like protein 1 [K09048]
* CREB3 (123781164): cyclic AMP-responsive element-binding protein 3 [K09048]
* CREB3L2 (123788905): cyclic AMP-responsive element-binding protein 3-like protein 2 [K09048]
* CREB3L3 (123796787): cyclic AMP-responsive element-binding protein 3-like protein 3 isoform X1 [K09048]
* CREB3L4 (123783374): cyclic AMP-responsive element-binding protein 3-like protein 4 [K09048]
* CREB5 (123789128): cyclic AMP-responsive element-binding protein 5 isoform X1 [K09047]
* ATF6B (123790975): cyclic AMP-dependent transcription factor ATF-6 beta isoform X1 [K09049]
* DDB1 (123785111): DNA damage-binding protein 1 [K10610]
* 123793974: 14-3-3 protein zeta/delta-like [K16197]
* YWHAB (123797024): 14-3-3 protein beta/alpha [K16197]
* YWHAZ (123797829): 14-3-3 protein zeta/delta [K16197]
* YWHAQ (123778546): 14-3-3 protein theta [K16197]
* YWHAE (123776839): 14-3-3 protein epsilon isoform X1 [K06630]
* YWHAH (123788197): 14-3-3 protein eta [K16198]
* YWHAG (123784761): 14-3-3 protein gamma [K16198]
* JAK1 (123795350): tyrosine-protein kinase JAK1 [K11217; EC 2.7.10.2]
* STAT3 (123781851): signal transducer and activator of transcription 3 isoform X1 [K04692]
* STAT5A (123781848): signal transducer and activator of transcription 5A [K11223]
* STAT5B (123781849): signal transducer and activator of transcription 5B isoform X1 [K11224]
* CASP3 (123784520): caspase-3 [K02187; EC 3.4.22.56]
* HPN (123791724): LOW QUALITY PROTEIN: serine protease hepsin [K08665; EC 3.4.21.106]
* PIK3CA (123786407): phosphatidylinositol 4,5-bisphosphate 3-kinase catalytic subunit alpha isoform [K00922; EC 2.7.1.153]
* PIK3CB (123788422): phosphatidylinositol 4,5-bisphosphate 3-kinase catalytic subunit beta isoform isoform X1 [K00922; EC 2.7.1.153]
* PIK3CD (123779078): phosphatidylinositol 4,5-bisphosphate 3-kinase catalytic subunit delta isoform isoform X1 [K00922; EC 2.7.1.153]
* PIK3R1 (123800228): phosphatidylinositol 3-kinase regulatory subunit alpha isoform X1 [K02649]
* PIK3R3 (123793748): phosphatidylinositol 3-kinase regulatory subunit gamma isoform X1 [K02649]
* PIK3R2 (123779926): phosphatidylinositol 3-kinase regulatory subunit beta [K02649]
* RELA (123778302): transcription factor p65 [K04735]
* REL (123785956): proto-oncogene c-Rel isoform X1 [K09254]
* NFKB2 (123795903): nuclear factor NF-kappa-B p100 subunit isoform X1 [K04469]
* NFKB1 (123788912): nuclear factor NF-kappa-B p105 subunit isoform X1 [K02580]
* TP53 (123792132): cellular tumor antigen p53 [K04451]
* CCNE2 (123797872): G1/S-specific cyclin-E2 isoform X1 [K06626]
* CCNE1 (123791375): G1/S-specific cyclin-E1 [K06626]
* CDK2 (123787272): cyclin-dependent kinase 2 isoform X1 [K02206; EC 2.7.11.22]
* EGR2 (123783100): E3 SUMO-protein ligase EGR2 isoform X1 [K12496]
* EGR3 (123777370): early growth response protein 3 [K12497]
* VDAC3 (123780315): voltage-dependent anion-selective channel protein 3 isoform X1 [K15041]
* LTBR (123781561): tumor necrosis factor receptor superfamily member 3 isoform X1 [K03159]
* SP100 (123790084): nuclear autoantigen Sp-100 isoform X1 [K15413]
* HNRNPK (123781411): heterogeneous nuclear ribonucleoprotein K isoform X1 [K12886]
* CDKN1A (123779575): cyclin-dependent kinase inhibitor 1 [K06625]
* DDX3X (123796561): ATP-dependent RNA helicase DDX3X isoform X1 [K11594; EC 5.6.2.7]
* 123789892: ATP-dependent RNA helicase DDX3X-like isoform X1 [K11594; EC 5.6.2.7]
* EIF2AK2 (123799832): interferon-induced, double-stranded RNA-activated protein kinase [K16195; EC 2.7.11.1]
* PRKACA (123801768): cAMP-dependent protein kinase catalytic subunit alpha [K04345; EC 2.7.11.11]
* PRKACB (123795272): cAMP-dependent protein kinase catalytic subunit beta isoform X1 [K04345; EC 2.7.11.11]
* LOC123800260 (123800260): histone H2B subacrosomal variant-like [K11252]
* LOC123794127 (123794127): histone H2B type 1-C/E/F/G/I [K11252]
* LOC123794183 (123794183): histone H2B type 1-K [K11252]
* LOC123794184 (123794184): histone H2B type 1-J [K11252]
* H2BC12 (123794185): histone H2B type 1-K [K11252]
* LOC123794187 (123794187): histone H2B type 1-C/E/F/G/I [K11252]
* LOC123794188 (123794188): histone H2B type 1-C/E/F/G/I [K11252]
* LOC123794189 (123794189): histone H2B type 1-N [K11252]
* LOC123794190 (123794190): histone H2B type 1-C/E/F/G/I [K11252]
* LOC123794192 (123794192): histone H2B type 1-C/E/F/G/I-like [K11252]
* LOC123794222 (123794222): histone H2B type 1-C/E/F/G/I [K11252]
* LOC123794223 (123794223): histone H2B type 1-C/E/F/G/I [K11252]
* LOC123794225 (123794225): histone H2B type 1-M-like [K11252]
* LOC123794226 (123794226): histone H2B type 2-E-like [K11252]
* LOC123794227 (123794227): histone H2B type 1-C/E/F/G/I [K11252]
* LOC123794228 (123794228): histone H2B type 1-C/E/F/G/I [K11252]
* H2BC3 (123794229): histone H2B type 1-B [K11252]
* LOC123794230 (123794230): histone H2B type 1-L [K11252]
* LOC123794244 (123794244): histone H2B type 1-A [K11252]
* LOC123794245 (123794245): histone H2B type 1-A [K11252]
* 123780463: late histone H2B.L4-like [K11252]
* 123780471: late histone H2B.L4-like [K11252]
* LOC123787926 (123787926): late histone H2B.L4-like [K11252]
* LOC123796494 (123796494): histone H2B type 3-B-like [K11252]
* LOC123796496 (123796496): histone H2B type 3-B [K11252]
* H2BC21 (123779210): histone H2B type 2-E [K11252]
* LOC123779214 (123779214): histone H2B type 2-E [K11252]
* LOC123779215 (123779215): histone H2B type 2-E [K11252]
* LOC123779216 (123779216): histone H2B type 2-F-like [K11252]
* 123776190: late histone H2B.L4-like [K11252]
* 123776191: late histone H2B.L4-like [K11252]
* 123779217: histone H4 [K11254]
* 123781722: histone H4 [K11254]
* 123794193: histone H4 [K11254]
* H4C9 (123794194): histone H4 [K11254]
* 123794195: histone H4 [K11254]
* 123794196: histone H4 [K11254]
* 123794231: histone H4 [K11254]
* H4C2 (123794232): histone H4 [K11254]
* 123794233: histone H4 [K11254]
* BAX (123776228): apoptosis regulator BAX isoform X1 [K02159]
* GRB2 (123802938): growth factor receptor-bound protein 2 [K04364]
* TRADD (123803514): tumor necrosis factor receptor type 1-associated DEATH domain protein isoform X1 [K03171]
* CDK1 (123783025): cyclin-dependent kinase 1 [K02087; EC 2.7.11.22, 2.7.11.23]
* TBPL2 (123800753): TATA box-binding protein-like 2 [K03120]
* TBPL1 (123797572): TATA box-binding protein-like 1 [K03120]
* TBP (123775433): transcription initiation factor TFIID TATA-box-binding protein [K03120]
* USP7 (123783212): ubiquitin carboxyl-terminal hydrolase 7 isoform X1 [K11838; EC 3.4.19.12]
* MDM2 (123787146): E3 ubiquitin-protein ligase Mdm2 isoform X1 [K06643; EC 2.3.2.27]
* RBPJ (123793455): recombining binding protein suppressor of hairless isoform X1 [K06053]
* RBPJL (123796937): recombining binding protein suppressor of hairless-like protein [K06053]
* SNW1 (123798933): SNW domain-containing protein 1 [K06063]
* GTF2H1 (123799503): general transcription factor IIH subunit 1 isoform X1 [K03141]
* 123800234: general transcription factor IIH subunit 2 [K03142]
* GTF2H3 (123779959): general transcription factor IIH subunit 3 isoform X1 [K03143]
* GTF2H4 (123794268): general transcription factor IIH subunit 4 [K03144]
* GTF2E1 (123784013): general transcription factor IIE subunit 1 [K03136]
* GTF2E2 (123780363): transcription initiation factor IIE subunit beta [K03137]
* SND1 (123788989): staphylococcal nuclease domain-containing protein 1 [K15979]
* EP300 (123780918): histone acetyltransferase p300 isoform X1 [K04498; EC 2.3.1.48]
* CREBBP (123783593): CREB-binding protein isoform X1 [K04498; EC 2.3.1.48]
* GTF2B (123795241): transcription initiation factor IIB [K03124]
* CCND1 (123778441): G1/S-specific cyclin-D1 [K04503]
* CCND2 (123781570): G1/S-specific cyclin-D2 [K10151]
* CCND3 (123779180): G1/S-specific cyclin-D3 isoform X1 [K10152]
* CDK6 (123789288): cyclin-dependent kinase 6 [K02091; EC 2.7.11.22]
* CCNA2 (123793313): cyclin-A2 [K06627]
* CCNA1 (123791767): cyclin-A1 [K06627]
* SKP2 (123785481): S-phase kinase-associated protein 2 [K03875]
* MRPS18B (123794288): 28S ribosomal protein S18b, mitochondrial [K16174]
* TRAF1 (123788020): TNF receptor-associated factor 1 [K03172]
* TRAF2 (123796334): TNF receptor-associated factor 2 isoform X1 [K03173; EC 2.3.2.27]
* TRAF3 (123779266): TNF receptor-associated factor 3 [K03174]
* TRAF5 (123785826): TNF receptor-associated factor 5 [K09849]
* JAK3 (123779986): tyrosine-protein kinase JAK3 isoform X1 [K11218; EC 2.7.10.2]
* LYN (123786722): tyrosine-protein kinase Lyn isoform X1 [K05854; EC 2.7.10.2]
* SYK (123776440): tyrosine-protein kinase SYK isoform X1 [K05855; EC 2.7.10.2]
* ATP6V0D1 (123803430): V-type proton ATPase subunit d 1 [K02146]
* ATP6V0D2 (123797913): V-type proton ATPase subunit d 2 isoform X1 [K02146]
* UBE3A (123790748): ubiquitin-protein ligase E3A isoform X1 [K10587; EC 2.3.2.26]
* DLG1 (123802097): disks large homolog 1 isoform X1 [K12076]
* SCRIB (123779329): protein scribble homolog isoform X1 [K16175]
* PXN (123788286): paxillin isoform X1 [K05760]
* BAK1 (123790912): bcl-2 homologous antagonist/killer [K14021]
* IRF3 (123776252): interferon regulatory factor 3 isoform X1 [K05411]
* PSMC1 (123798900): 26S proteasome regulatory subunit 4 [K03062]
* RB1 (123791847): retinoblastoma-associated protein [K06618]
* RBL1 (123796962): retinoblastoma-like protein 1 isoform X1 [K04681]
* RBL2 (123798407): retinoblastoma-like protein 2 isoform X1 [K16332]
* CDKN1B (123781751): cyclin-dependent kinase inhibitor 1B [K06624]
* UBR4 (123782115): E3 ubiquitin-protein ligase UBR4 isoform X1 [K10691; EC 2.3.2.27]
* JUN (123795376): transcription factor AP-1 [K04448]
* CHD4 (123781566): chromodomain-helicase-DNA-binding protein 4 isoform X1 [K11643; EC 5.6.2.-]
* HDAC2 (123792970): histone deacetylase 2 [K06067; EC 3.5.1.98]
* HDAC1 (123782225): histone deacetylase 1 isoform X1 [K06067; EC 3.5.1.98]
* HDAC3 (123790221): histone deacetylase 3 isoform X1 [K11404; EC 3.5.1.98]
* HDAC5 (123803228): histone deacetylase 5 isoform X1 [K11406; EC 3.5.1.98]
* HDAC4 (123790010): histone deacetylase 4 isoform X1 [K11406; EC 3.5.1.98]
* HDAC6 (123790885): histone deacetylase 6 isoform X1 [K11407; EC 3.5.1.98]
* HDAC7 (123794809): histone deacetylase 7 isoform X1 [K11408; EC 3.5.1.98]
* HDAC8 (123791742): histone deacetylase 8 isoform X1 [K11405; EC 3.5.1.98]
* HDAC9 (123789200): histone deacetylase 9 isoform X1 [K11409; EC 3.5.1.98]
* HDAC10 (123803774): polyamine deacetylase HDAC10 isoform X1 [K18671; EC 3.5.1.98]
* HDAC11 (123802026): histone deacetylase 11 [K11418; EC 3.5.1.98]
* PKM (123790712): pyruvate kinase PKM isoform X1 [K00873; EC 2.7.1.40]
* IRF9 (123795756): LOW QUALITY PROTEIN: interferon regulatory factor 9 [K04693]
* DNAJA3 (123783331): dnaJ homolog subfamily A member 3, mitochondrial isoform X1 [K09504]
* KAT2B (123788338): histone acetyltransferase KAT2B isoform X1 [K06062; EC 2.3.1.48]
* KAT2A (123781916): histone acetyltransferase KAT2A isoform X1 [K06062; EC 2.3.1.48]
* GTF2A1 (123798924): transcription initiation factor IIA subunit 1 [K03122]
* GTF2A2 (123779443): transcription initiation factor IIA subunit 2 [K03123]
* SRF (123794694): serum response factor [K04378]
* IKBKG (123791737): NF-kappa-B essential modulator-like [K07210]
* NFKBIA (123793902): NF-kappa-B inhibitor alpha [K04734]
* RASA2 (123788433): ras GTPase-activating protein 2 isoform X1 [K08053]
* 123803163: cell division control protein 42 homolog [K04393]
* CDC42 (123782153): cell division control protein 42 homolog isoform X1 [K04393]
* RAC1 (123802589): ras-related C3 botulinum toxin substrate 1 [K04392]
* RHOA (123780073): transforming protein RhoA [K04513]
* GSN (123788015): gelsolin isoform X1 [K05768]
* SCIN (123789222): adseverin [K05768]
* ACTN4 (123784522): alpha-actinin-4 isoform X1 [K05699]
* ACTN1 (123799050): alpha-actinin-1 isoform X1 [K05699]
* CDK4 (123787201): cyclin-dependent kinase 4 [K02089; EC 2.7.11.22]
* 123781143: cyclin-dependent kinase inhibitor 2A [K06621]
* CDKN2B (123781261): cyclin-dependent kinase inhibitor 2B [K04685]
* CHEK1 (123792711): serine/threonine-protein kinase Chk1 isoform X1 [K02216; EC 2.7.11.1]
* CDC20 (123793802): cell division cycle protein 20 homolog [K03363]
* MAD1L1 (123802533): mitotic spindle assembly checkpoint protein MAD1 isoform X1 [K06679]
* VAC14 (123800544): protein VAC14 homolog [K15305]
* RANBP1 (123803545): ran-specific GTPase-activating protein isoform X1 [K15306]
* POLB (123780308): DNA polymerase beta [K02330; EC 2.7.7.7, 4.2.99.-]
* IRF7 (123775465): interferon regulatory factor 7 [K09447]
* IL6ST (123790182): interleukin-6 receptor subunit beta [K05060]
* 123780012: C-C chemokine receptor type 5 [K04180]
* CCR8 (123792786): C-C chemokine receptor type 8 [K04183]
* LOC123780036 (123780036): C-C chemokine receptor type 3 [K04178]
* CCR4 (123792792): C-C chemokine receptor type 4 [K04179]
* MAPKAPK2 (123785786): MAP kinase-activated protein kinase 2 [K04443; EC 2.7.11.1]
* CASP8 (123798200): caspase-8 isoform X1 [K04398; EC 3.4.22.61]
* BAD (123778440): bcl2-associated agonist of cell death [K02158]
* PMAIP1 (123787524): phorbol-12-myristate-13-acetate-induced protein 1 [K10131]
* C3 (123779001): complement C3 [K03990]
* 123785045: class I histocompatibility antigen, Gogo-OKO alpha chain-like [K06751]
* 123793445: HLA class I histocompatibility antigen, B alpha chain-like [K06751]
* 123794160: uncharacterized protein LOC123794160 [K06751]
* 123780238: H-2 class I histocompatibility antigen, Q10 alpha chain-like [K06751]
* 123791023: patr class I histocompatibility antigen, A-2 alpha chain-like [K06751]
* 123791025: LOW QUALITY PROTEIN: class I histocompatibility antigen, Gogo-B*0103 alpha chain-like [K06751]
* 123791026: DLA class I histocompatibility antigen, A9/A9 alpha chain-like isoform X1 [K06751]
* 123791029: DLA class I histocompatibility antigen, A9/A9 alpha chain-like [K06751]

Related pathways:
* Basal transcription factors; PPAR signaling pathway; MAPK signaling pathway; Chemokine signaling pathway; NF-kappa B signaling pathway; Cell cycle; p53 signaling pathway; Lysosome; PI3K-Akt signaling pathway; Apoptosis; JAK-STAT signaling pathway; B cell receptor signaling pathway; Regulation of actin cytoskeleton; Hepatitis C; Hepatitis B; Human papillomavirus infection; Human T-cell leukemia virus 1 infection; Kaposi sarcoma-associated herpesvirus infection; Epstein-Barr virus infection
